GMP biosynthesis in Vibrio hepatarius

Class: Purine metabolism. Proteins placed by automatic annotation (unreviewed entries).

Sub-pathway: GMP from XMP (L-Gln route)
Step 1 of 1: GMP synthase (glutamine-hydrolyzing) (EC 6.3.5.2). Genes: guaA (AKJ31_13475, A0A0M0HYJ4)
  XMP + L-glutamine + ATP + H2O = GMP + L-glutamate + AMP + diphosphate + 2 H(+) [RHEA:11680]
